Organism: Candidatus Moranella endobia PCVAL, genome GCF_000364725.1 (Gammaproteobacteria); 9 of 21 orthologous groups of one pathway present.

- TufA, Translation elongation factor EF-Tu, a GTPase (COG0050): MPC_RS01370 (WP_013975810.1, 394 aa)
- Pth, Peptidyl-tRNA hydrolase (COG0193; EC 3.1.1.29): MPC_RS00410 (WP_013975647.1, 198 aa)
- PrfA, Protein chain release factor RF1 (COG0216): MPC_RS00420 (WP_013975649.1, 360 aa)
- Efp, Translation elongation factor P (EF-P)/translation initiation factor 5A (eIF-5A) (COG0231): MPC_RS00320 (WP_013975631.1, 188 aa)
- InfC, Translation initiation factor IF-3 (COG0290): MPC_RS00360 (WP_013975639.1, 179 aa)
- InfA, Translation initiation factor IF-1 (COG0361): MPC_RS01450 (WP_013975822.1, 72 aa)
- FusA, Translation elongation factor EF-G, a GTPase (COG0480): MPC_RS01455 (WP_013975823.1, 702 aa)
- InfB, Translation initiation factor IF-2, a GTPase (COG0532): MPC_RS00690 (WP_015580482.1, 901 aa)
- PrfB, Protein chain release factor PrfB (COG1186): MPC_RS00955 (WP_101674151.1, 364 aa)
Not found in this genome: SUI1 (COG0023), Tsf (COG0264), SUI2 (COG1093), GCD2 (COG1184), eRF1 (COG1503), GCD7 (COG1601), TIF6 (COG1976), EFB1 (COG2092), SelB (COG3276), PrfC (COG4108), TEF1 (COG5256), GCD11 (COG5257)

Pathway or system: Translation factors.
